Organism: Aquitalea palustris. Proteins placed by automatic annotation (unreviewed entries).

Member: preQ1 synthase (EC 1.7.1.13). Genes: queF (EAY64_07145, A0A454JKB6)
  7-aminomethyl-7-carbaguanine + 2 NADP(+) = 7-cyano-7-carbaguanine + 2 NADPH + 3 H(+) [RHEA:13409]
Member: tRNA-guanosine(34) preQ1 transglycosylase (EC 2.4.2.29). Genes: tgt (EAY64_12685, A0A454JHE9)
  7-aminomethyl-7-carbaguanine + guanosine(34) in tRNA = 7-aminomethyl-7-carbaguanosine(34) in tRNA + guanine [RHEA:24104]
Member: S-adenosylmethionine:tRNA ribosyltransferase-isomerase (EC 2.4.99.17). Genes: queA (EAY64_10070, A0A454JIJ7)
  7-aminomethyl-7-carbaguanosine(34) in tRNA + S-adenosyl-L-methionine = epoxyqueuosine(34) in tRNA + adenine + L-methionine + 2 H(+) [RHEA:32155]
Member: epoxyqueuosine reductase (EC 1.17.99.6). Genes: queG (EAY64_08590, A0A454JJC0)
  epoxyqueuosine(34) in tRNA + AH2 = queuosine(34) in tRNA + A + H2O [RHEA:32159]

Pathway: tRNA-queuosine biosynthesis (trna modification) in Aquitalea palustris.
